# Oxidative phosphorylation - Pandoraea commovens
KEGG pathway pcom00190
Organism: Pandoraea commovens (Prokaryotes > Bacteria > Betaproteobacteria > Pandoraea)
Genes are placed on KEGG's reference pathway by orthology. The organism may not use every step.
Class: Metabolism > Energy metabolism

Reactions
Succinate + Quinone => Fumarate + Hydroquinone. Quinone + Succinate <=> Hydroquinone + Fumarate (R02164, EC 1.3.5.1). Catalysed by succinate dehydrogenase flavoprotein subunit: sdhA (NTU39_10550), NTU39_16830; succinate dehydrogenase iron-sulfur subunit: NTU39_10555; succinate dehydrogenase membrane anchor subunit: sdhD (NTU39_10545).
Ubiquinone + NADH + H+ => Ubiquinol + NAD+. Ubiquinone + NADH + H+ + 4 H+ <=> Ubiquinol + NAD+ + 4 H+ (R11945, EC 7.1.1.2). Catalysed by NADH-quinone oxidoreductase subunit A: NTU39_10280, ndhC (NTU39_15695); NADH-quinone oxidoreductase subunit B: NTU39_10285; NADH-quinone oxidoreductase subunit C: NTU39_10290; NADH-quinone oxidoreductase subunit D: NTU39_10295; NADH-quinone oxidoreductase subunit E: nuoE (NTU39_10300); NADH-quinone oxidoreductase subunit F: nuoF (NTU39_10305); NADH-quinone oxidoreductase subunit G: nuoG (NTU39_10310); NADH-quinone oxidoreductase subunit H: nuoH (NTU39_10315); NADH-quinone oxidoreductase subunit I: nuoI (NTU39_10320); NADH-quinone oxidoreductase subunit J: NTU39_10325; NADH-quinone oxidoreductase subunit K: nuoK (NTU39_10330); NADH-quinone oxidoreductase subunit L: nuoL (NTU39_10335); NADH-quinone oxidoreductase subunit M: NTU39_09280, NTU39_10340; NADH-quinone oxidoreductase subunit N: nuoN (NTU39_10345).

Other genes on the map
petA (NTU39_24645): ubiquinol-cytochrome c reductase iron-sulfur subunit [K00411; EC 7.1.1.8]
NTU39_24635: cytochrome c1 [K00413]
cydX (NTU39_03120): cytochrome bd-I oxidase subunit CydX [K00424; EC 7.1.1.7]
NTU39_03130: cytochrome ubiquinol oxidase subunit I [K00425; EC 7.1.1.7]
NTU39_08185: cytochrome ubiquinol oxidase subunit I [K00425; EC 7.1.1.7]
NTU39_17220: cytochrome ubiquinol oxidase subunit I [K00425; EC 7.1.1.7]
cydB (NTU39_03125): cytochrome d ubiquinol oxidase subunit II [K00426; EC 7.1.1.7]
cydB (NTU39_08190): cytochrome d ubiquinol oxidase subunit II [K00426; EC 7.1.1.7]
cydB (NTU39_17225): cytochrome d ubiquinol oxidase subunit II [K00426; EC 7.1.1.7]
ppk1 (NTU39_18030): polyphosphate kinase 1 [K00937; EC 2.7.4.1]
ppa (NTU39_07600): inorganic diphosphatase [K01507; EC 3.6.1.1]
atpB (NTU39_26525): F-type H+-transporting ATPase subunit a [K02108]
atpE (NTU39_26520): F-type H+-transporting ATPase subunit c [K02110]
atpA (NTU39_26505): F0F1 ATP synthase subunit alpha [K02111; EC 7.1.2.2, 7.2.2.1]
atpD (NTU39_26495): F0F1 ATP synthase subunit beta [K02112; EC 7.1.2.2, 7.2.2.1]
atpG (NTU39_26500): F-type H+-transporting ATPase subunit gamma [K02115]
cyoE (NTU39_03110): heme o synthase [K02257; EC 2.5.1.141]
NTU39_03105: COX15/CtaA family protein [K02259; EC 1.17.99.9]
ctaD (NTU39_03065): cytochrome c oxidase subunit I [K02274; EC 7.1.1.9]
NTU39_25650: cytochrome c oxidase subunit I [K02274; EC 7.1.1.9]
NTU39_03085: cytochrome c oxidase subunit 3 [K02276; EC 7.1.1.9]
NTU39_25640: heme-copper oxidase subunit III family protein [K02276; EC 7.1.1.9]
NTU39_25645: cytochrome c oxidase subunit 3 [K02276; EC 7.1.1.9]
NTU39_25635: cytochrome C oxidase subunit IV family protein [K02277; EC 7.1.1.9]
cyoA (NTU39_06175): ubiquinol oxidase subunit II [K02297; EC 7.1.1.3]
cyoA (NTU39_08245): ubiquinol oxidase subunit II [K02297; EC 7.1.1.3]
cyoA (NTU39_18990): ubiquinol oxidase subunit II [K02297; EC 7.1.1.3]
cyoB (NTU39_06170): cytochrome o ubiquinol oxidase subunit I [K02298; EC 7.1.1.3]
cyoB (NTU39_08250): cytochrome o ubiquinol oxidase subunit I [K02298; EC 7.1.1.3]
cyoB (NTU39_18985): cytochrome o ubiquinol oxidase subunit I [K02298; EC 7.1.1.3]
NTU39_18975: cytochrome o ubiquinol oxidase subunit IV [K02300]
NTU39_00745: NAD(P)/FAD-dependent oxidoreductase [K03885; EC 1.6.5.9]
NTU39_04470: NAD(P)/FAD-dependent oxidoreductase [K03885; EC 1.6.5.9]
NTU39_17595: NAD(P)/FAD-dependent oxidoreductase [K03885; EC 1.6.5.9]
NTU39_21630: c-type cytochrome [K08738]
ppk2 (NTU39_20890): polyphosphate kinase 2 [K22468; EC 2.7.4.34]

Modules complete in this genome
Cytochrome bd ubiquinol oxidase (M00153)
NADH:quinone oxidoreductase, prokaryotes (M00144)
Succinate dehydrogenase, prokaryotes (M00149)
Cytochrome bc1 complex respiratory unit (M00151)
F-type ATPase, prokaryotes and chloroplasts (M00157)
